Lysine degradation - Augochlora pura
KEGG pathway apur00310
Organism: Augochlora pura (Eukaryotes > Animals > Insects > Hymenoptera)
The steps and any description are KEGG's general ones. This genome's genes are matched to them by orthology.
Only part of this genome's gene assignments is listed here.
Class: Metabolism > Amino acid metabolism

Reactions
  L-Lysine => N6-(L-1,3-Dicarboxypropyl)-L-lysine. N6-(L-1,3-Dicarboxypropyl)-L-lysine + NADP+ + H2O <=> L-Lysine + 2-Oxoglutarate + NADPH + H+ (R00716, EC 1.5.1.8). Catalysed by alpha-aminoadipic semialdehyde synthase: Lkrsdh (144475346).
  N6-(L-1,3-Dicarboxypropyl)-L-lysine <=> L-2-Aminoadipate 6-semialdehyde. N6-(L-1,3-Dicarboxypropyl)-L-lysine + NAD+ + H2O <=> L-Glutamate + L-2-Aminoadipate 6-semialdehyde + NADH + H+ (R02313, EC 1.5.1.9). Catalysed by alpha-aminoadipic semialdehyde synthase: Lkrsdh.
  Enzyme N6-(dihydrolipoyl)lysine => Enzyme N6-(lipoyl)lysine. Enzyme N6-(dihydrolipoyl)lysine + NAD+ <=> Enzyme N6-(lipoyl)lysine + NADH + H+ (R07618, EC 1.8.1.4). Catalysed by dihydrolipoyl dehydrogenase: 144476989.
  Protein lysine => Protein N6-methyl-L-lysine. Protein lysine + S-Adenosyl-L-methionine <=> Protein N6-methyl-L-lysine + S-Adenosyl-L-homocysteine (R03875, EC 2.1.1.354, 2.1.1.356, 2.1.1.357, 2.1.1.360, 2.1.1.367). Catalysed by [histone H3]-lysine9 N-methyltransferase (ecotropic virus integration site 1 protein): 144473979; [histone H3]-lysine4 N-trimethyltransferase MLL1: Trx (144468145); [histone H3]-lysine4 N-trimethyltransferase SETD1: Set1 (144471310); [histone H3]-lysine36 N-dimethyltransferase NSD2: Nsd (144471208); [histone H3]-lysine79 N-trimethyltransferase: Gpp (144468674); [histone H3]-lysine27 N-trimethyltransferase EZH2: E(z) (144471177).
  Protein N6-methyl-L-lysine => Protein N6,N6-dimethyl-L-lysine. S-Adenosyl-L-methionine + Protein N6-methyl-L-lysine <=> S-Adenosyl-L-homocysteine + Protein N6,N6-dimethyl-L-lysine (R04866, EC 2.1.1.354, 2.1.1.356, 2.1.1.357, 2.1.1.360). Catalysed by [histone H3]-lysine4 N-trimethyltransferase MLL1: Trx; [histone H3]-lysine4 N-trimethyltransferase SETD1: Set1; [histone H3]-lysine36 N-dimethyltransferase NSD2: Nsd; [histone H3]-lysine79 N-trimethyltransferase: Gpp; [histone H3]-lysine27 N-trimethyltransferase EZH2: E(z).
  Protein N6,N6-dimethyl-L-lysine => Protein N6,N6,N6-trimethyl-L-lysine. S-Adenosyl-L-methionine + Protein N6,N6-dimethyl-L-lysine <=> S-Adenosyl-L-homocysteine + Protein N6,N6,N6-trimethyl-L-lysine (R04867, EC 2.1.1.354, 2.1.1.356, 2.1.1.360). Catalysed by [histone H3]-lysine4 N-trimethyltransferase MLL1: Trx; [histone H3]-lysine4 N-trimethyltransferase SETD1: Set1; [histone H3]-lysine36 N-dimethyltransferase NSD2: Nsd; [histone H3]-lysine79 N-trimethyltransferase: Gpp; [histone H3]-lysine27 N-trimethyltransferase EZH2: E(z).
